Protoheme biosynthesis in Streptococcus rubneri

Class: Porphyrin-containing compound metabolism. Proteins placed by automatic annotation (unreviewed entries).

Member: coproporphyrin ferrochelatase (EC 4.99.1.9). Genes: hemH (E5S68_01755, A0A4Z1DVW4)
  Fe-coproporphyrin III + 2 H(+) = coproporphyrin III + Fe(2+) [RHEA:49572]
